Organism: Beta vulgaris subsp. vulgaris. Proteins placed by automatic annotation (unreviewed entries).

Sub-pathway: UMP from uridine
Step 1 of 1: uridine/cytidine kinase (EC 2.7.1.48). Genes: BVRB_4g091030 (A0A0J8CKN8)
  uridine + ATP = UMP + ADP + H(+) [RHEA:16825]
  cytidine + ATP = CMP + ADP + H(+) [RHEA:24674]

Pathway: UMP biosynthesis via salvage pathway (pyrimidine metabolism) in Beta vulgaris subsp. vulgaris.
